Organism: Peptoanaerobacter stomatis. Proteins placed by automatic annotation (unreviewed entries).

Sub-pathway: alpha-ribazole from 5,6-dimethylbenzimidazole
Step 1 of 2: nicotinate-nucleotide--dimethylbenzimidazole phosphoribosyltransferase (EC 2.4.2.21). Genes: cobT (HMPREF1143_0802, J5WIJ8)
  5,6-dimethylbenzimidazole + nicotinate beta-D-ribonucleotide = alpha-ribazole 5'-phosphate + nicotinate + H(+) [RHEA:11196]

Pathway: alpha-ribazole biosynthesis (nucleoside biosynthesis) in Peptoanaerobacter stomatis.
